MapMan bin: RNA biosynthesis > organelle machinery > transcriptional regulation > basal transcription factor (Sigma)
Species: Oryza brachyantha
Database: MapMan bin assignment (PLAZA 5.0)
Identifier: 15.6.2.1
Parent bin: RNA biosynthesis > organelle machinery > transcriptional regulation

Genes assigned to this bin (6):
- LOC102701287 (RNA polymerase sigma factor sigA)
- LOC102703254 (RNA polymerase sigma factor sigB)
- LOC102705993 (RNA polymerase sigma factor sigB-like)
- LOC107304219 (RNA polymerase sigma factor sigC)
- OB05G35020
- OB08G17050
